Pyrimidine biosynthesis in Amygdalobacter indicium CHIC02 1186E3-8

Genome GCF_029101565.1 (Clostridia); 8 of 10 orthologous groups present.

- PyrB, Asparta (COG0540; Hte carbamoyltransferase, catalytic subunit): PYS61_RS01130 (WP_315568428.1, 306 aa)
- AllB, Dihydroorotase (COG0044; EC 3.5.2.3): PYS61_RS01120 (WP_315571894.1, 400 aa)
  (S)-dihydroorotate + H2O = N-carbamoyl-L-aspartate + H(+)
- PyrD, Dihydroorotate dehydrogenase (COG0167; EC 1.3.5.2): PYS61_RS01105 (WP_315568420.1, 299 aa)
  (S)-dihydroorotate + a quinone = orotate + a quinol
- PyrE, Orotate phosphoribosyltransferase (COG0461; EC 2.4.2.10): PYS61_RS01095 (WP_315568417.1, 194 aa)
  orotidine 5'-phosphate + diphosphate = orotate + 5-phospho-alpha-D-ribose 1-diphosphate
- PyrF, Orotidine-5'-phosphate decarboxylase (COG0284; EC 4.1.1.23): PYS61_RS01115 (WP_315571893.1, 289 aa)
  orotidine 5'-phosphate + H(+) = UMP + CO2
- Adk, Adenylate kinase (COG0563; EC 2.7.4.3): PYS61_RS01260 (WP_315571916.1, 216 aa)
  AMP + ATP = 2 ADP
- PyrH, Uridylate kinase (COG0528; EC 2.7.4.22): PYS61_RS05075 (WP_315570803.1, 235 aa)
  UMP + ATP = UDP + ADP
- PyrG, CTP synthase (UTP-ammonia lyase) (COG0504; EC 6.3.4.2): PYS61_RS00400 (WP_315571784.1, 537 aa)
  UTP + L-glutamine + ATP + H2O = CTP + L-glutamate + ADP + phosphate + 2 H(+)
Not found in this genome: PyrC (COG0418), Ndk (COG0105)
